beta-Ureidopropionase Deficiency (SMP0120458, PW121709)

Organism: Mus musculus
Category: Metabolite Pathway / Disease
Propagated by homology from SMP0000172

Summary:
Beta-ureidopropionase deficiency (Beta Alanine-Synthase Deficiency, UPB1, BUP1) is an autosomal recessive disease caused by mutations in the UPB1 gene which codes for beta-ureidopropionase. A deficiency in this enzyme results in accumulation of N-carbamyl-beta-amino acids. Symptoms include hypotonia, dystonic movements, scoliosis, microcephaly, and severe developmental delay.

Proteins:
Thioredoxin domain-containing protein 3 (Nme8, Q715T0); Soluble calcium-activated nucleotidase 1 (Cant1, Q8VCF1); CAD protein (Cad, B2RQC6); Thioredoxin; Thioredoxin disulfide; Dihydropyrimidine dehydrogenase [NADP(+)] (Dpyd, Q8CHR6); Beta-ureidopropionase (Upb1, Q8VC97); Dihydropyrimidinase-related protein 5 (Dpysl5, Q9EQF6)

Metabolites:
3'-AMP; 3-Aminoisobutanoic acid; 5,10-Methylene-THF; 5-Thymidylic acid; Adenosine diphosphate; Adenosine triphosphate; Ammonia; CDP; Carbamoyl phosphate; Carbon dioxide; Cytidine; Cytidine monophosphate; Cytidine triphosphate; Deoxycytidine; Deoxyribose 1-phosphate; Deoxyuridine; Deoxyuridine triphosphate; Dihydrofolic acid; Dihydrothymine; Dihydrouracil; Hydrogen carbonate; L-Dihydroorotic acid; L-Glutamine; NADP; NADPH; Orotic acid; Orotidylic acid; Phosphate; Phosphoribosyl pyrophosphate; Phosphoric acid; Pyrophosphate; Quinone; Ribose 1-phosphate; Thymidine; Thymidine 5'-triphosphate; Thymine; Uracil; Ureidoisobutyric acid; Ureidopropionic acid; Ureidosuccinic acid; Uridine; Uridine 5'-diphosphate; Uridine 5'-monophosphate; Uridine triphosphate; Water; dCDP; dCMP; dCTP; dTDP; dUDP; dUMP; quinol; thioredoxin; thioredoxin disulfide; β-Alanine

Reactions and transport:
1. Deoxyuridine triphosphate + Water => Phosphate + dUMP; EC 3.6.1.23; in Cytosol
2. Adenosine triphosphate + dUMP <=> Adenosine diphosphate + dUDP; EC 2.1.1.45; in Cytosol
3. 5,10-Methylene-THF + dUMP => 5-Thymidylic acid + Dihydrofolic acid; EC 2.1.1.45; in Cytosol
4. 5-Thymidylic acid + Adenosine triphosphate <=> Adenosine diphosphate + dTDP; EC 2.1.1.45; in Cytosol
5. Adenosine triphosphate + dTDP <=> Thymidine 5'-triphosphate + Adenosine diphosphate; catalysed by Thioredoxin domain-containing protein 3 (Nme8); EC 2.7.4.6; in Cytosol
6. Thymidine 5'-triphosphate + Water => Phosphate + dTDP; catalysed by Soluble calcium-activated nucleotidase 1 (Cant1); EC 3.6.1.6; in Cytosol
7. dTDP + Water => Phosphate + 5-Thymidylic acid; catalysed by Soluble calcium-activated nucleotidase 1 (Cant1); EC 3.6.1.6; in Cytosol
8. 5-Thymidylic acid + Water => Phosphate + Thymidine; catalysed by Cytosolic purine 5'-nucleotidase; EC 3.1.3.5; in Cytosol
9. Phosphate + Thymidine => Deoxyribose 1-phosphate + Thymine; EC 2.4.2.4; in Cytosol
10. Thymine + NADP => Dihydrothymine + NADPH; catalysed by Dihydropyrimidine dehydrogenase [NADP(+)] (Dpyd); EC 1.3.1.2; in Cytosol
11. Dihydrothymine + Water => Ureidoisobutyric acid; catalysed by Dihydropyrimidinase (Dpysl5); EC 3.5.2.2; in Cytosol
12. Ureidoisobutyric acid + Water => Ureidoisobutyric acid + Ammonia + Carbon dioxide; catalysed by Beta-ureidopropionase (Upb1); EC 3.5.1.6; in Cytosol
13. Ureidoisobutyric acid + Water => Ammonia + 3-Aminoisobutanoic acid + Carbon dioxide; catalysed by Beta-ureidopropionase (Upb1); EC 3.5.1.6; in Cytosol
14. Adenosine triphosphate + Thymidine => 5-Thymidylic acid + Adenosine diphosphate; EC 2.7.1.21; in Cytosol
15. Uridine 5'-diphosphate + Thioredoxin disulfide + Water => dUDP + Thioredoxin; catalysed by Ribonucleoside-diphosphate reductase large subunit; EC 1.17.4.1; in Cytosol
16. Adenosine diphosphate + Deoxyuridine triphosphate => Adenosine triphosphate + dUDP; catalysed by Thioredoxin domain-containing protein 3 (Nme8); EC 2.7.4.6; in Cytosol
17. Adenosine diphosphate + Uridine 5'-diphosphate => Uridine triphosphate + 3'-AMP; EC 2.7.4.10; in Cytosol
18. Uridine triphosphate + Water => Pyrophosphate + Uridine 5'-monophosphate; catalysed by Inosine triphosphate pyrophosphatase; EC 3.6.1.19; in Cytosol
19. Adenosine triphosphate + Uridine 5'-monophosphate => Adenosine diphosphate + Uridine 5'-diphosphate; in Cytosol
20. Uridine 5'-monophosphate + Water => Phosphate + Uridine; catalysed by Cytosolic purine 5'-nucleotidase; EC 3.1.3.5; in Cytosol
21. Adenosine triphosphate + Uridine => Adenosine diphosphate + Uridine 5'-monophosphate; EC 2.7.1.48; in Cytosol
22. Phosphate + Uridine => Uracil + Ribose 1-phosphate; EC 2.4.2.3; in Cytosol
23. Uracil + NADP => Dihydrouracil + NADPH; catalysed by Dihydropyrimidine dehydrogenase [NADP(+)] (Dpyd); EC 1.3.1.2; in Cytosol
24. Dihydrouracil + Water => Ureidopropionic acid; catalysed by Dihydropyrimidinase (Dpysl5); EC 3.5.2.2; in Cytosol
25. Ureidopropionic acid + Water => Ammonia + β-Alanine + Carbon dioxide; catalysed by Beta-ureidopropionase (Upb1); EC 3.5.1.6; in Cytosol
26. Adenosine triphosphate + Uridine triphosphate => Phosphate + Adenosine diphosphate + dCTP + Cytidine triphosphate; EC 6.3.4.2; in Cytosol
27. Uridine triphosphate + Water => Phosphoric acid + Uridine 5'-diphosphate; catalysed by Soluble calcium-activated nucleotidase 1 (Cant1); EC 3.6.1.6; in Cytosol
28. Adenosine diphosphate + Uridine triphosphate <=> Adenosine triphosphate + Uridine 5'-diphosphate; catalysed by Thioredoxin domain-containing protein 3 (Nme8); EC 2.7.4.6; in Cytosol
29. Uridine 5'-diphosphate + Water => Phosphate + Uridine 5'-monophosphate; catalysed by Soluble calcium-activated nucleotidase 1 (Cant1); EC 3.6.1.6; in Cytosol
30. Adenosine diphosphate + Cytidine triphosphate <=> Adenosine triphosphate + CDP; catalysed by Thioredoxin domain-containing protein 3 (Nme8); EC 2.7.4.6; in Cytosol
31. thioredoxin disulfide + CDP + Water => dCDP + thioredoxin; catalysed by Ribonucleoside-diphosphate reductase large subunit; EC 1.17.4.1; in Cytosol
32. Adenosine triphosphate + dCDP => dCTP + Adenosine diphosphate; catalysed by Thioredoxin domain-containing protein 3 (Nme8); EC 2.7.4.6; in Cytosol
33. CDP + Water => Phosphate + Cytidine monophosphate; catalysed by Soluble calcium-activated nucleotidase 1 (Cant1); EC 3.6.1.6; in Cytosol
34. Adenosine diphosphate + CDP <=> Adenosine triphosphate + Cytidine monophosphate; in Cytosol
35. Cytidine triphosphate + Water => Phosphate + CDP; catalysed by Soluble calcium-activated nucleotidase 1 (Cant1); EC 3.6.1.6; in Cytosol
36. Cytidine monophosphate + Water => Phosphoric acid + Cytidine; catalysed by Cytosolic purine 5'-nucleotidase; EC 3.1.3.5; in Cytosol
37. Cytidine + Water => Ammonia + Uridine; catalysed by Guanine deaminase; EC 3.5.4.3; in Cytosol
38. L-Glutamine + 2 Adenosine triphosphate + Hydrogen carbonate + Water => Carbamoyl phosphate + Phosphate + 2 Adenosine diphosphate; catalysed by CAD protein (Cad); in Cytosol
39. Carbamoyl phosphate => Ureidosuccinic acid; catalysed by CAD protein (Cad); in Cytosol
40. Ureidosuccinic acid => L-Dihydroorotic acid; catalysed by CAD protein (Cad); in Cytosol
41. Quinone + L-Dihydroorotic acid => quinol + Orotic acid; EC 1.3.5.2; in Cytosol
42. Phosphoribosyl pyrophosphate + Orotic acid <=> Orotidylic acid; in Cytosol
43. Orotidylic acid => Uridine 5'-monophosphate; in Cytosol
44. dCMP + Water => Ammonia + dUMP; EC 3.5.4.12; in Cytosol
45. Adenosine triphosphate + Deoxyuridine => Adenosine diphosphate + dUMP; EC 2.7.1.21; in Cytosol
46. Adenosine triphosphate + dCMP => Adenosine diphosphate + dCDP; in Cytosol
47. Deoxycytidine + Water => Ammonia + Deoxyuridine; EC 3.5.4.5; in Cytosol
48. Phosphate + Deoxyuridine => Deoxyribose 1-phosphate + Uracil; EC 2.4.2.4; in Cytosol
49. dCMP + Water => Phosphate + Deoxycytidine; catalysed by Cytosolic purine 5'-nucleotidase; EC 3.1.3.5; in Cytosol
50. Adenosine triphosphate + Deoxycytidine => Adenosine diphosphate + dCMP; EC 2.7.1.48; in Cytosol

Linked pathways:
RNA reaction via Thymidine 5'-triphosphate, dCTP; Glutamate Metabolism (SMP0000072) via L-Glutamine; DNA reaction via Cytidine triphosphate, Uridine 5'-diphosphate, Uridine triphosphate, CDP; Valine, Leucine, and Isoleucine Degradation (SMP0000032) via 3-Aminoisobutanoic acid; Pentose Phosphate Pathway (SMP0000031) via Phosphoribosyl pyrophosphate; Alanine Metabolism (SMP0000055) via β-Alanine; Urea Cycle (SMP0000059) via Carbamoyl phosphate

References:
PMID 15385443, PMID 19468303, PMID 15489334, PMID 21183079, PMID 16141072, PMID 7751651, PMID 10453732, PMID 17090528